# RNA processing

Organism: Avicennia marina
Source: MapMan bin assignment (PLAZA 5.0)

RNA processing > RNA 5'-end capping (6):
- MSTRG.10232
- MSTRG.12944
- MSTRG.23390
- MSTRG.25482
- MSTRG.26797
- MSTRG.27517

RNA processing > messenger ribonucleoparticle (mRNP) export (34):
- MSTRG.5708
- MSTRG.3973
- MSTRG.12642
- MSTRG.25087
- MSTRG.25681
- MSTRG.23234
- MSTRG.6841
- MSTRG.930
- MSTRG.5083
- MSTRG.17839
- MSTRG.312
- MSTRG.8233
- MSTRG.2114
- MSTRG.10542
- MSTRG.11623
- MSTRG.9433
- MSTRG.26002
- MSTRG.17774
- MSTRG.13667
- MSTRG.12811
- MSTRG.10292
- MSTRG.14516
- MSTRG.18479
- MSTRG.2616
- MSTRG.2079
- MSTRG.19210
- MSTRG.16978
- MSTRG.553
- MSTRG.24335
- MSTRG.12677
- MSTRG.14091
- MSTRG.311
- MSTRG.929
- MSTRG.11919

RNA processing > organelle machinery (135):
- MSTRG.20119
- MSTRG.25921
- MSTRG.8814
- MSTRG.12946
- MSTRG.20134
- MSTRG.17652
- MSTRG.22935
- MSTRG.5627
- MSTRG.26138
- MSTRG.5718
- MSTRG.25618
- MSTRG.27925
- MSTRG.3196
- MSTRG.12266
- MSTRG.3045
- MSTRG.10896
- MSTRG.16696
- MSTRG.1107
- MSTRG.26162
- MSTRG.26768
- MSTRG.15952
- MSTRG.6365
- MSTRG.23288
- MSTRG.15243
- MSTRG.23668
- MSTRG.25808
- MSTRG.20317
- MSTRG.4475
- MSTRG.14895
- MSTRG.4048
- MSTRG.10708
- MSTRG.20942
- MSTRG.13681
- MSTRG.14596
- MSTRG.17587
- MSTRG.951
- MSTRG.5748
- MSTRG.11324
- MSTRG.12369
- MSTRG.6545
- MSTRG.24784
- MSTRG.12744
- MSTRG.27990
- MSTRG.27992
- MSTRG.5855
- MSTRG.7876
- MSTRG.10310
- MSTRG.18621
- MSTRG.21560
- MSTRG.7485
- MSTRG.20302
- MSTRG.16748
- MSTRG.4244
- MSTRG.1965
- MSTRG.7573
- MSTRG.19878
- MSTRG.960
- MSTRG.24029
- MSTRG.9816
- MSTRG.647
- MSTRG.5153
- MSTRG.13620
- MSTRG.8133
- MSTRG.6251
- MSTRG.4897
- MSTRG.10947
- MSTRG.5959
- MSTRG.18786
- MSTRG.27036
- MSTRG.26209
- MSTRG.27530
- MSTRG.9799
- MSTRG.10150
- MSTRG.22589
- MSTRG.972
- MSTRG.14108
- MSTRG.19080
- MSTRG.22907
- MSTRG.17507
- MSTRG.24050
- MSTRG.13492
- MSTRG.4325
- MSTRG.13361
- MSTRG.23025
- MSTRG.9926
- MSTRG.3004
- MSTRG.11017
- MSTRG.27018
- MSTRG.10382
- MSTRG.25324
- MSTRG.24837
- MSTRG.19138
- MSTRG.7571
- MSTRG.19300
- MSTRG.14223
- MSTRG.9787
- MSTRG.11079
- MSTRG.25226
- MSTRG.24256
- MSTRG.17902
- MSTRG.23179
- MSTRG.6613
- MSTRG.12877
- MSTRG.19734
- MSTRG.2963
- MSTRG.11140
- MSTRG.463
- MSTRG.20638
- MSTRG.23465
- MSTRG.25046
- MSTRG.17590
- MSTRG.20678
- MSTRG.28037
- MSTRG.25446
- MSTRG.20311
- MSTRG.16972
- MSTRG.10709
- MSTRG.15153
- MSTRG.16442
- MSTRG.17086
- MSTRG.4928
- MSTRG.12006
- MSTRG.22961
- MSTRG.19611
- MSTRG.19799
- MSTRG.23690
- MSTRG.12165
- MSTRG.17332
- MSTRG.21472
- MSTRG.20782
- MSTRG.15302
- MSTRG.4437
- MSTRG.21190
- MSTRG.3140
- MSTRG.12276

RNA processing > pre-mRNA splicing (156):
MSTRG.1010, MSTRG.10357, MSTRG.11488, MSTRG.11786, MSTRG.11802, MSTRG.11833, MSTRG.12353, MSTRG.12396, MSTRG.12592, MSTRG.12693, MSTRG.12795, MSTRG.130, MSTRG.13184, MSTRG.13242, MSTRG.13267, MSTRG.13314, MSTRG.134, MSTRG.13640, MSTRG.13874, MSTRG.13931, MSTRG.13946, MSTRG.140, MSTRG.14024, MSTRG.14073, MSTRG.14091,
MSTRG.14206, MSTRG.14795, MSTRG.1576, MSTRG.16027, MSTRG.16392, MSTRG.1661, MSTRG.16919, MSTRG.16956, MSTRG.1696, MSTRG.17233, MSTRG.17406, MSTRG.17439, MSTRG.17490, MSTRG.17673, MSTRG.18022, MSTRG.18149, MSTRG.18351, MSTRG.19116, MSTRG.19133, MSTRG.19190, MSTRG.19426, MSTRG.19767, MSTRG.19883, MSTRG.20334, MSTRG.20366,
MSTRG.20408, MSTRG.20476, MSTRG.20570, MSTRG.20825, MSTRG.20869, MSTRG.20914, MSTRG.20938, MSTRG.20944, MSTRG.21107, MSTRG.2112, MSTRG.21462, MSTRG.21624, MSTRG.21635, MSTRG.21638, MSTRG.21706, MSTRG.21821, MSTRG.21823, MSTRG.21917, MSTRG.21954, MSTRG.22040, MSTRG.22075, MSTRG.22089, MSTRG.22373, MSTRG.22435, MSTRG.22590,
MSTRG.2263, MSTRG.22826, MSTRG.22939, MSTRG.23533, MSTRG.23540, MSTRG.2403, MSTRG.24388, MSTRG.24527, MSTRG.25488, MSTRG.25828, MSTRG.25972, MSTRG.26002, MSTRG.26107, MSTRG.26110, MSTRG.26646, MSTRG.2679, MSTRG.2689, MSTRG.27006, MSTRG.27164, MSTRG.27205, MSTRG.27345, MSTRG.2756, MSTRG.27767, MSTRG.27859, MSTRG.27880,
MSTRG.27950, MSTRG.27978, MSTRG.27998, MSTRG.28042, MSTRG.28076, MSTRG.28275, MSTRG.317, MSTRG.33, MSTRG.332, MSTRG.390, MSTRG.4169, MSTRG.4451, MSTRG.4547, MSTRG.4705, MSTRG.5012, MSTRG.5211, MSTRG.5705, MSTRG.58, MSTRG.5805, MSTRG.601, MSTRG.6025, MSTRG.6226, MSTRG.6294, MSTRG.6401, MSTRG.6449,
MSTRG.6452, MSTRG.7032, MSTRG.7311, MSTRG.7588, MSTRG.7590, MSTRG.7676, MSTRG.7741, MSTRG.7887, MSTRG.7893, MSTRG.7897, MSTRG.8062, MSTRG.8204, MSTRG.825, MSTRG.8425, MSTRG.8498, MSTRG.8530, MSTRG.8543, MSTRG.8559, MSTRG.8633, MSTRG.8665, MSTRG.8677, MSTRG.8744, MSTRG.8767, MSTRG.8796, MSTRG.9004,
MSTRG.9132, MSTRG.9222, MSTRG.9422, MSTRG.9433, MSTRG.9527, MSTRG.9861

RNA processing > RNA 3'-end processing (38):
MSTRG.6994, MSTRG.8424, MSTRG.2206, MSTRG.16987, MSTRG.20312, MSTRG.9356, MSTRG.2878, MSTRG.15719, MSTRG.8463, MSTRG.5539, MSTRG.19666, MSTRG.11330, MSTRG.22220, MSTRG.1703, MSTRG.15794, MSTRG.26294, MSTRG.24416, MSTRG.21597, MSTRG.24375, MSTRG.22634, MSTRG.94, MSTRG.13561, MSTRG.27234, MSTRG.12118, MSTRG.10351,
MSTRG.11022, MSTRG.546, MSTRG.19231, MSTRG.16598, MSTRG.8395, MSTRG.10165, MSTRG.8742, MSTRG.8103, MSTRG.5060, MSTRG.11071, MSTRG.5572, MSTRG.5372, MSTRG.16286

RNA processing > RNA surveillance (71):
MSTRG.10390, MSTRG.10530, MSTRG.10813, MSTRG.10850, MSTRG.11448, MSTRG.11700, MSTRG.12012, MSTRG.1204, MSTRG.12269, MSTRG.12381, MSTRG.12429, MSTRG.12460, MSTRG.12617, MSTRG.13022, MSTRG.13059, MSTRG.13060, MSTRG.13499, MSTRG.13768, MSTRG.1408, MSTRG.14111, MSTRG.14512, MSTRG.14538, MSTRG.14837, MSTRG.14882, MSTRG.15226,
MSTRG.15818, MSTRG.1604, MSTRG.17253, MSTRG.17604, MSTRG.17645, MSTRG.17688, MSTRG.17699, MSTRG.17855, MSTRG.18565, MSTRG.18609, MSTRG.18672, MSTRG.18769, MSTRG.19356, MSTRG.19396, MSTRG.19919, MSTRG.20721, MSTRG.20815, MSTRG.20884, MSTRG.21028, MSTRG.21307, MSTRG.21585, MSTRG.22419, MSTRG.2268, MSTRG.23826, MSTRG.24155,
MSTRG.25234, MSTRG.25500, MSTRG.25579, MSTRG.26061, MSTRG.26613, MSTRG.26945, MSTRG.27160, MSTRG.27448, MSTRG.27877, MSTRG.28012, MSTRG.3148, MSTRG.3634, MSTRG.374, MSTRG.4317, MSTRG.4865, MSTRG.5024, MSTRG.6494, MSTRG.6578, MSTRG.6606, MSTRG.811, MSTRG.9218

RNA processing > RNA modification (85):
- MSTRG.10179
- MSTRG.10440
- MSTRG.10533
- MSTRG.10725
- MSTRG.10969
- MSTRG.1133
- MSTRG.11648
- MSTRG.12122
- MSTRG.12196
- MSTRG.12737
- MSTRG.14566
- MSTRG.1480
- MSTRG.15333
- MSTRG.1558
- MSTRG.15756
- MSTRG.15974
- MSTRG.16053
- MSTRG.16397
- MSTRG.16558
- MSTRG.17255
- MSTRG.17620
- MSTRG.17807
- MSTRG.17900
- MSTRG.17982
- MSTRG.18031
- MSTRG.18033
- MSTRG.18209
- MSTRG.18248
- MSTRG.18254
- MSTRG.18655
- MSTRG.18886
- MSTRG.19408
- MSTRG.1953
- MSTRG.19860
- MSTRG.20021
- MSTRG.20322
- MSTRG.20386
- MSTRG.20577
- MSTRG.20738
- MSTRG.21582
- MSTRG.21724
- MSTRG.21726
- MSTRG.22119
- MSTRG.22147
- MSTRG.22359
- MSTRG.22612
- MSTRG.23156
- MSTRG.23860
- MSTRG.24247
- MSTRG.24854
- MSTRG.2524
- MSTRG.25242
- MSTRG.25275
- MSTRG.25283
- MSTRG.25406
- MSTRG.25466
- MSTRG.2578
- MSTRG.25920
- MSTRG.26511
- MSTRG.26801
- MSTRG.2709
- MSTRG.27724
- MSTRG.3137
- MSTRG.3157
- MSTRG.3234
- MSTRG.3258
- MSTRG.3439
- MSTRG.371
- MSTRG.380
- MSTRG.4323
- MSTRG.4614
- MSTRG.5209
- MSTRG.5340
- MSTRG.5603
- MSTRG.5892
- MSTRG.5961
- MSTRG.6857
- MSTRG.702
- MSTRG.703
- MSTRG.7076
- MSTRG.7128
- MSTRG.8138
- MSTRG.8645
- MSTRG.9761
- MSTRG.9981

RNA processing > ribonuclease activities (20):
MSTRG.19342, MSTRG.11985, MSTRG.12498, MSTRG.23040, MSTRG.22654, MSTRG.13671, MSTRG.27399, MSTRG.19577, MSTRG.1157, MSTRG.24231, MSTRG.22353, MSTRG.21166, MSTRG.19341, MSTRG.21050, MSTRG.25271, MSTRG.6995, MSTRG.17546, MSTRG.26955, MSTRG.5723, MSTRG.11987

RNA processing > RNA chaperone activities (9):
- MSTRG.25899
- MSTRG.16557
- MSTRG.5443
- MSTRG.27656
- MSTRG.9145
- MSTRG.24153
- MSTRG.23403
- MSTRG.2720
- MSTRG.8127

RNA processing > mRNA sequestration (40):
- MSTRG.17991
- MSTRG.14433
- MSTRG.4649
- MSTRG.26399
- MSTRG.8960
- MSTRG.15448
- MSTRG.21383
- MSTRG.28069
- MSTRG.7224
- MSTRG.25930
- MSTRG.26483
- MSTRG.6441
- MSTRG.22535
- MSTRG.16760
- MSTRG.20140
- MSTRG.14039
- MSTRG.9381
- MSTRG.10932
- MSTRG.5023
- MSTRG.15980
- MSTRG.17030
- MSTRG.24320
- MSTRG.3358
- MSTRG.1671
- MSTRG.1670
- MSTRG.18833
- MSTRG.22275
- MSTRG.11677
- MSTRG.7742
- MSTRG.10589
- MSTRG.19877
- MSTRG.19444
- MSTRG.202
- MSTRG.8335
- MSTRG.24659
- MSTRG.12770
- MSTRG.18352
- MSTRG.15136
- MSTRG.20581
- MSTRG.21925

RNA processing > mRNA silencing (27):
- MSTRG.10632
- MSTRG.11402
- MSTRG.11544
- MSTRG.11622
- MSTRG.12009
- MSTRG.12411
- MSTRG.12962
- MSTRG.13827
- MSTRG.14801
- MSTRG.17661
- MSTRG.18759
- MSTRG.19353
- MSTRG.19631
- MSTRG.20437
- MSTRG.20502
- MSTRG.20775
- MSTRG.21040
- MSTRG.22604
- MSTRG.23205
- MSTRG.25581
- MSTRG.27366
- MSTRG.2860
- MSTRG.2901
- MSTRG.4068
- MSTRG.4332
- MSTRG.5366
- MSTRG.9736

Identifier: 16
Child terms with annotated genes: RNA processing > RNA 5'-end capping (6); RNA processing > messenger ribonucleoparticle (mRNP) export (34); RNA processing > organelle machinery (135); RNA processing > pre-mRNA splicing (156); RNA processing > RNA 3'-end processing (38); RNA processing > RNA surveillance (71); RNA processing > RNA modification (85); RNA processing > ribonuclease activities (20); RNA processing > RNA chaperone activities (9); RNA processing > mRNA sequestration (40); RNA processing > mRNA silencing (27)
